# cone-rod dystrophy 10

Organism: Mus musculus
Source: Rat Genome Database disease ontology annotations
Evidence codes: ISO sequence orthology

A cone-rod dystrophy that has material basis in compound heterozygous mutation in the SEMA4A gene on chromosome 1q22.

Genes annotated directly (1):
- Sema4a (sema domain, immunoglobulin domain (Ig), transmembrane domain (TM) and short cytoplasmic domain, (semaphorin) 4A): ISO from CTD; ISO from OMIM; ISO from ClinVar PMID:25741868

Identifier: DOID:0111017
Synonyms: CORD10
Parent terms: is a cone-rod dystrophy; is a retinitis pigmentosa
